DTTP biosynthesis in Auraticoccus cholistanensis

Class: Pyrimidine metabolism. Proteins placed by automatic annotation (unreviewed entries).

Member: thymidylate synthase (EC 2.1.1.45). Genes: thyA (GC722_12145, A0A6A9UVP5)
  dUMP + (6R)-5,10-methylene-5,6,7,8-tetrahydrofolate = 7,8-dihydrofolate + dTMP [RHEA:12104]
